A KEGG organism pathway
Organism: Mycoplasmopsis gallinacea (Prokaryotes > Bacteria > Mycoplasmatota > Mycoplasmopsis)
Derived from the reference map by orthology, which does not show that the pathway is active here.
Only part of this genome's gene assignments is listed here.

Genes
- secA (VO56_01415): preprotein translocase subunit SecA [K03070; EC 7.4.2.8]
- VO56_03055: cell division protein FtsY [K03110]

This pathway is Protein export - Mycoplasmopsis gallinacea.
KEGG pathway mgb03060
Class: Genetic Information Processing > Folding, sorting and degradation
